iMM1865 (Mouse-GEM): Transport, mitochondrial (part 2 of 3)
Organism: Mus musculus
452 reactions and 54 genes.

134. Lipid, flip-flop intracellular transport (DECDPtm)
   All Trans Decaprenyl Diphosphate [cytoplasm] <=> All Trans Decaprenyl Diphosphate [mitochondrion]

135. Deoyguanosine transport in mitochondria (DGSNtm)
   Deoxyguanosine [cytoplasm] <=> Deoxyguanosine [mitochondrion]

136. Dihydrofolate reversible mitochondrial transport (DHFtm)
   7,8-Dihydrofolate [cytoplasm] <=> 7,8-Dihydrofolate [mitochondrion]

137. D lactate transport  mitochondrial (D_LACtm)
   H+ [cytoplasm] + (R)-Lactate [cytoplasm] <=> H+ [mitochondrion] + (R)-Lactate [mitochondrion]
   Genes: Slc16a1

138. Dimethylglycine transport via diffusion (cytosol to mitochondria) (DMGtm)
   N,N-Dimethylglycine [cytoplasm] <=> N,N-Dimethylglycine [mitochondrion]

139. DATP transport via ADP antiport (DNDPt1m)
   ADP [mitochondrion] + Deoxyadenosine Triphosphate [cytoplasm] => ADP [cytoplasm] + Deoxyadenosine Triphosphate [mitochondrion]
   Genes: Slc25a19

140. DATP transport via ATP antiport (DNDPt2m)
   ATP [mitochondrion] + Deoxyadenosine Triphosphate [cytoplasm] => ATP [cytoplasm] + Deoxyadenosine Triphosphate [mitochondrion]
   Genes: Slc25a19

141. DUTP transport via ADP antiport (DNDPt42m)
   ADP [mitochondrion] + Deoxyuridine-5'-Triphosphate [cytoplasm] => ADP [cytoplasm] + Deoxyuridine-5'-Triphosphate [mitochondrion]
   Genes: Slc25a19

142. DUTP transport via ATP antiport (DNDPt43m)
   ATP [mitochondrion] + Deoxyuridine-5'-Triphosphate [cytoplasm] => ATP [cytoplasm] + Deoxyuridine-5'-Triphosphate [mitochondrion]
   Genes: Slc25a19

143. DTTP transport via ATP antiport (DNDPt44m)
   ATP [mitochondrion] + Deoxythymidine-5'-Triphosphate [cytoplasm] => ATP [cytoplasm] + Deoxythymidine-5'-Triphosphate [mitochondrion]
   Genes: Slc25a19

144. DTTP transport via ADP antiport (DNDPt45m)
   ADP [mitochondrion] + Deoxythymidine-5'-Triphosphate [cytoplasm] => ADP [cytoplasm] + Deoxythymidine-5'-Triphosphate [mitochondrion]
   Genes: Slc25a19

145. DCTP transport via ADP antiport (DNDPt55m)
   ADP [mitochondrion] + Deoxycytidine-5'-Triphosphate [cytoplasm] => ADP [cytoplasm] + Deoxycytidine-5'-Triphosphate [mitochondrion]
   Genes: Slc25a19

146. DCTP transport via ATP antiport (DNDPt56m)
   ATP [mitochondrion] + Deoxycytidine-5'-Triphosphate [cytoplasm] => ATP [cytoplasm] + Deoxycytidine-5'-Triphosphate [mitochondrion]
   Genes: Slc25a19

147. DGTP transport via ATP antiport (DNDPt57m)
   ATP [mitochondrion] + Deoxyguanosine-5'-Triphosphate [cytoplasm] => ATP [cytoplasm] + Deoxyguanosine-5'-Triphosphate [mitochondrion]
   Genes: Slc25a19

148. DGTP transport via ADP antiport (DNDPt58m)
   ADP [mitochondrion] + Deoxyguanosine-5'-Triphosphate [cytoplasm] => ADP [cytoplasm] + Deoxyguanosine-5'-Triphosphate [mitochondrion]
   Genes: Slc25a19

149. Formaldehyde transport via diffusion (mitochondrial) (FALDtm)
   Formaldehyde [mitochondrion] <=> Formaldehyde [cytoplasm]

150. Iron (II) transport (FE2tm)
   H+ [cytoplasm] + Iron (Fe2+) [cytoplasm] => H+ [mitochondrion] + Iron (Fe2+) [mitochondrion]

151. Formate mitochondrial transport (FORtm)
   Formate [mitochondrion] <=> Formate [cytoplasm]

152. L-glutamine transport via electroneutral transporter (GLNtm)
   L-Glutamine [cytoplasm] => L-Glutamine [mitochondrion]

153. Glyoxylate transport, mitochondrial (GLXtm)
   Glyoxylate [cytoplasm] <=> Glyoxylate [mitochondrion]

154. Glycine betaine transport via diffusion (mitochondria to cytosol) (GLYBtm)
   Glycine Betaine [mitochondrion] <=> Glycine Betaine [cytoplasm]

155. Glycerol 3 phosphate shuttle (GLYC3Ptm)
   Glycerol 3-Phosphate [cytoplasm] => Glycerol 3-Phosphate [mitochondrion]

156. Glycerol transport (GLYCtm)
   Glycerol [cytoplasm] <=> Glycerol [mitochondrion]

157. Glycine passive transport to mitochondria (GLYtm)
   Glycine [cytoplasm] <=> Glycine [mitochondrion]

158. Hydrogen peroxide transport via diffusion, mitochondria (H2O2tm)
   Hydrogen Peroxide [cytoplasm] => Hydrogen Peroxide [mitochondrion]

159. H2O transport  mitochondrial (H2Otm)
   H2O [cytoplasm] <=> H2O [mitochondrion]
   Genes: Aqp8

160. Hydroxymethylglutaryl CoA reversible mitochondrial transport (HMGCOAtm)
   Hydroxymethylglutaryl Coenzyme A [cytoplasm] <=> Hydroxymethylglutaryl Coenzyme A [mitochondrion]

161. Isoleucine transport from mitochondria to cytosol (ILEtmi)
   L-Isoleucine [mitochondrion] <=> L-Isoleucine [cytoplasm]

162. Leucine mitochondrial transport (LEUt5m)
   L-Leucine [cytoplasm] <=> L-Leucine [mitochondrion]

163. L-lactate transport via diffusion (cytosol to mitochondria) (L_LACtcm)
   (S)-Lactate [cytoplasm] => (S)-Lactate [mitochondrion]
   Genes: Aqp9

164. L lactate transport  mitochondrial (L_LACtm)
   H+ [cytoplasm] + (S)-Lactate [cytoplasm] => H+ [mitochondrion] + (S)-Lactate [mitochondrion]
   Genes: Slc16a1

165. N-acetyl-L-aspartate transport (mitochondria to cytosol) (NACASPtm)
   N-Acetyl-L-Aspartate [mitochondrion] => N-Acetyl-L-Aspartate [cytoplasm]

166. Superoxide anion transport via diffusion (mitochondria) (O2Stm)
   Superoxide [cytoplasm] <=> Superoxide [mitochondrion]

167. O2 transport  diffusion (O2tm)
   Oxygen [cytoplasm] <=> Oxygen [mitochondrion]

168. Octanoyl-CoA transport, diffusion (OCCOAtm)
   Octanoyl Coenzyme A (N-C8:0 Coenzyme A) [cytoplasm] => Octanoyl Coenzyme A (N-C8:0 Coenzyme A) [mitochondrion]

169. Phosphatidylcholine flippase (PCFLOPm)
   H2O [cytoplasm] + ATP [cytoplasm] + Phosphatidylcholine [mitochondrion] => ADP [cytoplasm] + H+ [cytoplasm] + Orthophosphate [cytoplasm] + Phosphatidylcholine [cytoplasm]
   Genes: Atp10a

170. Phosphatidylethanolamine scramblase (PE_HStm)
   Phosphatidylethanolamine [cytoplasm] <=> Phosphatidylethanolamine [mitochondrion]

171. Phosphatidylethanolamine flippase (PEFLIPm)
   H2O [cytoplasm] + ATP [cytoplasm] + Phosphatidylethanolamine [cytoplasm] => ADP [cytoplasm] + H+ [cytoplasm] + Orthophosphate [cytoplasm] + Phosphatidylethanolamine [mitochondrion]
   Genes: Atp8a1 or Atp10a

172. Protoheme transport (mitochondria) (PHEMEtm)
   Protoheme [mitochondrion] <=> Protoheme [cytoplasm]

173. Propanoate transport, mitochondria (PPAtm)
   Propionate [cytoplasm] => Propionate [mitochondrion]

174. Pregnenolone intracellular transport (PRGNLONEtm)
   Pregnenolone [cytoplasm] <=> Pregnenolone [mitochondrion]

175. L proline transport  mitochondrial (PROtm)
   L-Proline [cytoplasm] => L-Proline [mitochondrion]

176. Phosphatidylserine flippase (PSFLIPm)
   H2O [cytoplasm] + ATP [cytoplasm] + Phosphatidylserine [cytoplasm] => ADP [cytoplasm] + H+ [cytoplasm] + Orthophosphate [cytoplasm] + Phosphatidylserine [mitochondrion]
   Genes: Atp8a1 or Atp10a

177. Pyruvate mitochondrial transport via proton symport (PYRt2m)
   H+ [cytoplasm] + Pyruvate [cytoplasm] => H+ [mitochondrion] + Pyruvate [mitochondrion]
   Genes: Slc16a1

178. Sarcosine transport (mitochondrial) (SARCStm)
   Sarcosine [cytoplasm] => Sarcosine [mitochondrion]

179. Thiocyanate transport via diffusion (mitochondrial) (TCYNTtm)
   Thiocyanate [mitochondrion] => Thiocyanate [cytoplasm]

180. 5,6,7,8-Tetrahydrofolate transport, diffusion, mitochondrial (THFtm)
   5,6,7,8-Tetrahydrofolate [cytoplasm] <=> 5,6,7,8-Tetrahydrofolate [mitochondrion]

181. Thiamine monophosphate transport, mitochondrial (THMMPtm_cho)
   H2O [mitochondrion] + Thiamin Monophosphate [cytoplasm] <=> H2O [cytoplasm] + Thiamin Monophosphate [mitochondrion]

182. Thiamine diphosphate transport in via anion antiport, mitochondria (THMPPtm_cho)
   2 H2O [mitochondrion] + Thiamine Diphosphate [cytoplasm] => 2 H2O [cytoplasm] + Thiamine Diphosphate [mitochondrion]

183. Thiamine transport in via proton symport, mitochondrial (THMt2m)
   H+ [cytoplasm] + Thiamin [cytoplasm] => H+ [mitochondrion] + Thiamin [mitochondrion]

184. Thymd transport (THYMDtm)
   Thymidine [cytoplasm] <=> Thymidine [mitochondrion]
   Genes: Slc29a1

185. Valine reversible mitochondrial transport (VALt5m)
   L-Valine [cytoplasm] <=> L-Valine [mitochondrion]

186. 27 hydroxy cholesterol transport (XOL27OHtm)
   27-Hydroxycholesterol [endoplasmic_reticulum] <=> 27-Hydroxycholesterol [mitochondrion]

187. Transport of 26-Hydroxycholesterol, Intracellular (XOL27OHtmc)
   27-Hydroxycholesterol [mitochondrion] <=> 27-Hydroxycholesterol [cytoplasm]

188. Lipid, flip-flop intracellular transport (XOL7AH2tm)
   5Beta-Cholestane-3Alpha,7Alpha-Diol [cytoplasm] <=> 5Beta-Cholestane-3Alpha,7Alpha-Diol [mitochondrion]

189. Lipid, flip-flop intracellular transport (XOLTRIOLtm)
   5Beta-Cholestane-3Alpha,7Alpha,12Alpha-Triol [cytoplasm] <=> 5Beta-Cholestane-3Alpha,7Alpha,12Alpha-Triol [mitochondrion]

190. Mitochondrial Carrier (MC) TCDB:2.A.29.2.2 (r0834)
   Orthophosphate [mitochondrion] + Malonate [cytoplasm] <=> Orthophosphate [cytoplasm] + Malonate [mitochondrion]
   Genes: Slc25a10

191. Mitochondrial Carrier (MC) TCDB:2.A.29.2.2 (r0835)
   Sulfate [mitochondrion] + Malonate [cytoplasm] <=> Sulfate [cytoplasm] + Malonate [mitochondrion]
   Genes: Slc25a10

192. Mitochondrial Carrier (MC) TCDB:2.A.29.2.2 (r0836)
   Sulfite [mitochondrion] + Malonate [cytoplasm] <=> Sulfite [cytoplasm] + Malonate [mitochondrion]
   Genes: Slc25a10

193. Fumarate:sulfite antiport, mitochondrial (FUMSO3tm)
   Sulfite [mitochondrion] + Fumarate [cytoplasm] <=> Sulfite [cytoplasm] + Fumarate [mitochondrion]
   Genes: Slc25a10

194. Fumarate:sulfate antiport, mitochondrial (FUMSO4tm)
   Fumarate [cytoplasm] + Sulfate [mitochondrion] <=> Fumarate [mitochondrion] + Sulfate [cytoplasm]
   Genes: Slc25a10

195. Fumarate transport, mitochondrial (FUMtm)
   Orthophosphate [mitochondrion] + Fumarate [cytoplasm] <=> Orthophosphate [cytoplasm] + Fumarate [mitochondrion]
   Genes: Slc25a10

196. Fumarate:thiosulfate antiport, mitochondrial (FUMTSULtm)
   Fumarate [cytoplasm] + Thiosulfate [mitochondrion] <=> Fumarate [mitochondrion] + Thiosulfate [cytoplasm]
   Genes: Slc25a10

197. Succinate fumarate transport  mitochondrial (SUCFUMtm)
   Succinate [cytoplasm] + Fumarate [mitochondrion] <=> Fumarate [cytoplasm] + Succinate [mitochondrion]
   Genes: Slc25a10

198. Mitochondrial Carrier (MC) TCDB:2.A.29.2.2 (r0822)
   Fumarate [cytoplasm] + (S)-Malate [mitochondrion] <=> (S)-Malate [cytoplasm] + Fumarate [mitochondrion]
   Genes: Slc25a10

199. Dicarboxylate/tricarboxylate carrier (mal:akg), mitochondrial (AKGMALtm)
   2-Oxoglutarate [mitochondrion] + (S)-Malate [cytoplasm] <=> 2-Oxoglutarate [cytoplasm] + (S)-Malate [mitochondrion]
   Genes: Slc25a11 or Slc25a10

200. Mitochondrial Carrier (MC) TCDB:2.A.29.2.2 (r0819)
   2-Oxoglutarate [cytoplasm] + Succinate [mitochondrion] <=> 2-Oxoglutarate [mitochondrion] + Succinate [cytoplasm]
   Genes: Slc25a10

201. Dicarboxylate/tricarboxylate carrier (akg:cit), mitochondrial (AKGCITtm)
   2-Oxoglutarate [cytoplasm] + Citrate [mitochondrion] <=> 2-Oxoglutarate [mitochondrion] + Citrate [cytoplasm]
   Genes: Slc25a1

202. Mitochondrial Carrier (MC) TCDB:2.A.29.7.2 (r2377)
   2-Oxoglutarate [cytoplasm] + Cis-Aconitate [mitochondrion] <=> 2-Oxoglutarate [mitochondrion] + Cis-Aconitate [cytoplasm]
   Genes: Slc25a1

203. Mitochondrial Carrier (MC) TCDB:2.A.29.7.2 (r2371)
   Citrate [mitochondrion] + Cis-Aconitate [cytoplasm] <=> Citrate [cytoplasm] + Cis-Aconitate [mitochondrion]
   Genes: Slc25a1

204. Mitochondrial Carrier (MC) TCDB:2.A.29.7.2 (r2372)
   Isocitric Acid [mitochondrion] + Cis-Aconitate [cytoplasm] <=> Isocitric Acid [cytoplasm] + Cis-Aconitate [mitochondrion]
   Genes: Slc25a1

205. Mitochondrial Carrier (MC) TCDB:2.A.29.7.2 (r2378)
   Succinate [cytoplasm] + Cis-Aconitate [mitochondrion] <=> Succinate [mitochondrion] + Cis-Aconitate [cytoplasm]
   Genes: Slc25a1

206. Mitochondrial Carrier (MC) TCDB:2.A.29.7.2 (r2379)
   (S)-Malate [cytoplasm] + Cis-Aconitate [mitochondrion] <=> (S)-Malate [mitochondrion] + Cis-Aconitate [cytoplasm]
   Genes: Slc25a1

207. Mitochondrial Carrier (MC) TCDB:2.A.29.7.2 (r2380)
   Oxalate [cytoplasm] + Cis-Aconitate [mitochondrion] <=> Cis-Aconitate [cytoplasm] + Oxalate [mitochondrion]
   Genes: Slc25a1

208. Mitochondrial Carrier (MC) TCDB:2.A.29.7.2 (r2389)
   H+ [cytoplasm] + 2-Oxoglutarate [mitochondrion] + Cis-Aconitate [cytoplasm] => H+ [mitochondrion] + 2-Oxoglutarate [cytoplasm] + Cis-Aconitate [mitochondrion]
   Genes: Slc25a1

209. Mitochondrial Carrier (MC) TCDB:2.A.29.7.2 (r2394)
   Phosphoenolpyruvate [cytoplasm] + Cis-Aconitate [mitochondrion] => Phosphoenolpyruvate [mitochondrion] + Cis-Aconitate [cytoplasm]
   Genes: Slc25a1

210. Mitochondrial Carrier (MC) TCDB:2.A.29.7.2 (r2390)
   H+ [cytoplasm] + Succinate [mitochondrion] + Cis-Aconitate [cytoplasm] => H+ [mitochondrion] + Succinate [cytoplasm] + Cis-Aconitate [mitochondrion]
   Genes: Slc25a1

211. Succinate transport  mitochondrial (SUCCtm)
   Orthophosphate [mitochondrion] + Succinate [cytoplasm] <=> Orthophosphate [cytoplasm] + Succinate [mitochondrion]
   Genes: Slc25a10

212. Mitochondrial Carrier (MC) TCDB:2.A.29.2.2 (r0829)
   Succinate [cytoplasm] + Sulfate [mitochondrion] <=> Sulfate [cytoplasm] + Succinate [mitochondrion]
   Genes: Slc25a10

213. Malate:sulfate antiport, mitochondrial (MALSO4tm)
   (S)-Malate [cytoplasm] + Sulfate [mitochondrion] <=> (S)-Malate [mitochondrion] + Sulfate [cytoplasm]
   Genes: Slc25a10

214. Citrate transport  mitochondrial (CITtam)
   Citrate [cytoplasm] + (S)-Malate [mitochondrion] <=> Citrate [mitochondrion] + (S)-Malate [cytoplasm]
   Genes: Slc25a1

215. Citrate transport  mitochondrial (CITtbm)
   Citrate [cytoplasm] + Phosphoenolpyruvate [mitochondrion] <=> Phosphoenolpyruvate [cytoplasm] + Citrate [mitochondrion]
   Genes: Slc25a1

216. Mitochondrial Carrier (MC) TCDB:2.A.29.7.2 (r0915)
   Citrate [cytoplasm] + Succinate [mitochondrion] <=> Citrate [mitochondrion] + Succinate [cytoplasm]
   Genes: Slc25a1

217. Citrate transport  mitochondrial (CITtcm)
   Citrate [cytoplasm] + Isocitric Acid [mitochondrion] <=> Citrate [mitochondrion] + Isocitric Acid [cytoplasm]
   Genes: Slc25a1

218. Mitochondrial Carrier (MC) TCDB:2.A.29.7.2 (r2374)
   Citrate [mitochondrion] + Oxalate [cytoplasm] <=> Citrate [cytoplasm] + Oxalate [mitochondrion]
   Genes: Slc25a1

219. Mitochondrial Carrier (MC) TCDB:2.A.29.7.2 (r2381)
   H+ [cytoplasm] + 2-Oxoglutarate [mitochondrion] + Citrate [cytoplasm] => H+ [mitochondrion] + 2-Oxoglutarate [cytoplasm] + Citrate [mitochondrion]
   Genes: Slc25a1

220. Mitochondrial Carrier (MC) TCDB:2.A.29.2.7 (r2419)
   2-Oxoglutarate [cytoplasm] + Orthophosphate [mitochondrion] => Orthophosphate [cytoplasm] + 2-Oxoglutarate [mitochondrion]
   Genes: Slc25a10

221. Mitochondrial Carrier (MC) TCDB:2.A.29.7.2 (r2385)
   H+ [cytoplasm] + 2-Oxoglutarate [mitochondrion] + Isocitric Acid [cytoplasm] => H+ [mitochondrion] + 2-Oxoglutarate [cytoplasm] + Isocitric Acid [mitochondrion]
   Genes: Slc25a1

222. Mitochondrial Carrier (MC) TCDB:2.A.29.2.1 (r2520)
   2-Oxoglutarate [mitochondrion] + Reduced Glutathione [cytoplasm] <=> 2-Oxoglutarate [cytoplasm] + Reduced Glutathione [mitochondrion]
   Genes: Slc25a11

223. Mitochondrial Carrier (MC) TCDB:2.A.29.2.7 (r0885)
   Orthophosphate [mitochondrion] + Reduced Glutathione [cytoplasm] <=> Orthophosphate [cytoplasm] + Reduced Glutathione [mitochondrion]
   Genes: Slc25a10

224. Dicarboxylate/tricarboxylate carrier (mal:icit), mitochondrial (MALICITtm)
   Isocitric Acid [mitochondrion] + (S)-Malate [cytoplasm] <=> (S)-Malate [mitochondrion] + Isocitric Acid [cytoplasm]
   Genes: Slc25a1

225. Mitochondrial Carrier (MC) TCDB:2.A.29.7.2 (r2375)
   Isocitric Acid [mitochondrion] + Succinate [cytoplasm] <=> Isocitric Acid [cytoplasm] + Succinate [mitochondrion]
   Genes: Slc25a1

226. Mitochondrial Carrier (MC) TCDB:2.A.29.7.2 (r2376)
   Isocitric Acid [mitochondrion] + Oxalate [cytoplasm] <=> Isocitric Acid [cytoplasm] + Oxalate [mitochondrion]
   Genes: Slc25a1

227. Mitochondrial Carrier (MC) TCDB:2.A.29.7.2 (r2386)
   H+ [cytoplasm] + Isocitric Acid [cytoplasm] + Succinate [mitochondrion] => H+ [mitochondrion] + Isocitric Acid [mitochondrion] + Succinate [cytoplasm]
   Genes: Slc25a1

228. Mitochondrial Carrier (MC) TCDB:2.A.29.7.2 (r2393)
   Phosphoenolpyruvate [cytoplasm] + Isocitric Acid [mitochondrion] => Phosphoenolpyruvate [mitochondrion] + Isocitric Acid [cytoplasm]
   Genes: Slc25a1

229. Mitochondrial Carrier (MC) TCDB:2.A.29.7.2 (r2387)
   H+ [cytoplasm] + (S)-Malate [mitochondrion] + Isocitric Acid [cytoplasm] => H+ [mitochondrion] + Isocitric Acid [mitochondrion] + (S)-Malate [cytoplasm]
   Genes: Slc25a1

230. Malate:sulfite antiport, mitochondrial (MALSO3tm)
   Sulfite [mitochondrion] + (S)-Malate [cytoplasm] <=> Sulfite [cytoplasm] + (S)-Malate [mitochondrion]
   Genes: Slc25a10

231. Malate transport  mitochondrial (MALtm)
   Orthophosphate [mitochondrion] + (S)-Malate [cytoplasm] <=> Orthophosphate [cytoplasm] + (S)-Malate [mitochondrion]
   Genes: Slc25a10

232. Malate:thiosulfate antiport, mitochondrial (MALTSULtm)
   (S)-Malate [cytoplasm] + Thiosulfate [mitochondrion] <=> (S)-Malate [mitochondrion] + Thiosulfate [cytoplasm]
   Genes: Slc25a10

233. Mitochondrial Carrier (MC) TCDB:2.A.29.7.2 (r2391)
   H+ [cytoplasm] + (S)-Malate [mitochondrion] + Cis-Aconitate [cytoplasm] => H+ [mitochondrion] + (S)-Malate [cytoplasm] + Cis-Aconitate [mitochondrion]
   Genes: Slc25a1

234. Dicarboxylate/tricarboxylate carrier (mal:oaa), mitochondrial (MALOAAtm)
   Oxaloacetate [cytoplasm] + (S)-Malate [mitochondrion] <=> (S)-Malate [cytoplasm] + Oxaloacetate [mitochondrion]

235. HMR 4964 (HMR_4964)
   H+ [cytoplasm] + Citrate [cytoplasm] + (S)-Malate [mitochondrion] => H+ [mitochondrion] + Citrate [mitochondrion] + (S)-Malate [cytoplasm]
   Genes: Slc25a1

236. HMR 4957 (HMR_4957)
   Citrate [mitochondrion] => Citrate [cytoplasm]

237. Mitochondrial Carrier (MC) TCDB:2.A.29.7.2 (r2382)
   H+ [cytoplasm] + Citrate [cytoplasm] + Succinate [mitochondrion] => H+ [mitochondrion] + Citrate [mitochondrion] + Succinate [cytoplasm]
   Genes: Slc25a1

238. Mitochondrial Carrier (MC) TCDB:2.A.29.2.2 (r0830)
   Sulfite [mitochondrion] + Succinate [cytoplasm] <=> Sulfite [cytoplasm] + Succinate [mitochondrion]
   Genes: Slc25a10

239. Mitochondrial Carrier (MC) TCDB:2.A.29.7.2 (r2384)
   H+ [cytoplasm] + Citrate [cytoplasm] + Oxalate [mitochondrion] => H+ [mitochondrion] + Citrate [mitochondrion] + Oxalate [cytoplasm]
   Genes: Slc25a1

240. Mitochondrial Carrier (MC) TCDB:2.A.29.2.7 (r2420)
   Orthophosphate [mitochondrion] + Oxalate [cytoplasm] <=> Orthophosphate [cytoplasm] + Oxalate [mitochondrion]
   Genes: Slc25a10

241. Mitochondrial Carrier (MC) TCDB:2.A.29.7.2 (r2388)
   H+ [cytoplasm] + Isocitric Acid [cytoplasm] + Oxalate [mitochondrion] => H+ [mitochondrion] + Isocitric Acid [mitochondrion] + Oxalate [cytoplasm]
   Genes: Slc25a1

242. Mitochondrial Carrier (MC) TCDB:2.A.29.7.2 (r2392)
   H+ [cytoplasm] + Cis-Aconitate [cytoplasm] + Oxalate [mitochondrion] => H+ [mitochondrion] + Oxalate [cytoplasm] + Cis-Aconitate [mitochondrion]
   Genes: Slc25a1

243. NH3 mitochondrial transport (NH4tm)
   Ammonium [cytoplasm] <=> Ammonium [mitochondrion]

244. Active transport (r0907)
   Putrescine [mitochondrion] <=> Putrescine [cytoplasm]

245. Postulated transport reaction (r0921)
   Thymine [cytoplasm] => Thymine [mitochondrion]

246. Postulated transport reaction (r0926)
   3-Phospho-D-Glycerate [mitochondrion] => 3-Phospho-D-Glycerate [cytoplasm]

247. Facilitated diffusion (r0950)
   Dgmp [mitochondrion] => Dgmp [cytoplasm]

248. Facilitated diffusion (r0962)
   Folate [cytoplasm] => Folate [mitochondrion]

249. Facilitated diffusion (r0973)
   Pantetheine [mitochondrion] <=> Pantetheine [cytoplasm]

250. Facilitated diffusion (r0975)
   5,6-Dihydrothymine [mitochondrion] => 5,6-Dihydrothymine [cytoplasm]

251. Postulated transport reaction (r1020)
   5Beta-Cholestane-3Alpha,7Alpha,26-Triol [mitochondrion] <=> 5Beta-Cholestane-3Alpha,7Alpha,26-Triol [cytoplasm]

252. Vesicular transport (r1078)
   L-Tyrosine [cytoplasm] => L-Tyrosine [mitochondrion]

253. Facilitated diffusion (r1117)
   Deoxythymidine-5'-Phosphate [cytoplasm] <=> Deoxythymidine-5'-Phosphate [mitochondrion]

254. Biosynthesis of Steroids Enzyme Catalyzed (r1146)
   2 H2O + 4Alpha-Methylzymosterol => 6 H+ + CO2 + Zymosterol  (endoplasmic_reticulum)

255. Propanoyl-CoA transport, mitochondria (PPCOAtm)
   Propanoyl Coenzyme A [cytoplasm] <=> Propanoyl Coenzyme A [mitochondrion]

256. Alanine transport from mitochondia to cytoplasm (ALAtmi)
   L-Alanine [cytoplasm] => L-Alanine [mitochondrion]

257. Transport reaction (r1435)
   L-Serine [cytoplasm] => L-Serine [mitochondrion]

258. Methionine transport, mitochondria (METtm)
   L-Methionine [cytoplasm] => L-Methionine [mitochondrion]

259. Transport reaction (r1437)
   L-Cysteine [cytoplasm] => L-Cysteine [mitochondrion]

260. Transport reaction (thr_mt)
   L-Threonine [cytoplasm] => L-Threonine [mitochondrion]

261. Postulated transport reaction (r1467)
   Octadecenoyl Coenzyme A (N-C18:1 Coenzyme A) [cytoplasm] <=> Octadecenoyl Coenzyme A (N-C18:1 Coenzyme A) [mitochondrion]

262. Postulated transport reaction (r1468)
   Palmitoleyl Coenzyme A [cytoplasm] <=> Palmitoleyl Coenzyme A [mitochondrion]

263. Major Facilitator(MFS) TCDB:2.A.1.4.7 (r2472)
   Orthophosphate [mitochondrion] + Glycerol 3-Phosphate [cytoplasm] => Orthophosphate [cytoplasm] + Glycerol 3-Phosphate [mitochondrion]
   Genes: Slc37a1

264. Postulated transport reaction (r2539)
   L-2-Aminoadipate [mitochondrion] + L-Allysine [cytoplasm] <=> L-2-Aminoadipate [cytoplasm] + L-Allysine [mitochondrion]

265. Transport of 3aib D into mitochondria (3AIB_Dtm)
   D-3-Amino-Isobutanoate [cytoplasm] <=> D-3-Amino-Isobutanoate [mitochondrion]

266. S Adenosyl L methionine reversible transport  mitochondrial (AMETtm)
   S-Adenosyl-L-Methionine [cytoplasm] <=> S-Adenosyl-L-Methionine [mitochondrion]

267. S-Adenosyl-L-methionine reversible transport, mitochondrial (AMETt2m)
   S-Adenosyl-L-Methionine [cytoplasm] + S-Adenosyl-L-Homocysteine [mitochondrion] <=> S-Adenosyl-L-Homocysteine [cytoplasm] + S-Adenosyl-L-Methionine [mitochondrion]
   Genes: Slc25a26

268. S adenosyl L homocysteine reversible transport  mitochondrial (AHCYStm)
   S-Adenosyl-L-Homocysteine [cytoplasm] <=> S-Adenosyl-L-Homocysteine [mitochondrion]

269. Transport of dATP into mitochondria (DATPtm_cho)
   Deoxyadenosine Triphosphate [cytoplasm] => Deoxyadenosine Triphosphate [mitochondrion]

270. Transport of dCTP into mitochondria (DCTPtm_cho)
   Deoxycytidine-5'-Triphosphate [cytoplasm] => Deoxycytidine-5'-Triphosphate [mitochondrion]

271. Transport of dGTP into mitochondria (DGTPtm_cho)
   Deoxyguanosine-5'-Triphosphate [cytoplasm] => Deoxyguanosine-5'-Triphosphate [mitochondrion]

272. Dihydroxyacetone phosphate transport  mitochondrial (DHAPtm)
   Dihydroxyacetone Phosphate [mitochondrion] => Dihydroxyacetone Phosphate [cytoplasm]

273. Transport of dTTP into mitochondria (DTTPtm_cho)
   Deoxythymidine-5'-Triphosphate [cytoplasm] => Deoxythymidine-5'-Triphosphate [mitochondrion]

274. Glutamate semi-aldehyde transport, mitochondrial (GLU5SAtmc)
   L-Glutamate 5-Semialdehyde [mitochondrion] <=> L-Glutamate 5-Semialdehyde [cytoplasm]

275. Nad transport, mitochondrial (NADtm)
   NAD+ [cytoplasm] <=> NAD+ [mitochondrion]

276. Diphopshate transporter, mitochondrial (PPItm)
   Diphosphate [cytoplasm] <=> Diphosphate [mitochondrion]

277. Transport of ubiquinol into cytosol (q10h2tc)
   Ubiquinol-10 [mitochondrion] <=> Ubiquinol-10 [cytoplasm]

278. Transport of ubiquinone into mitochondria (q10tm)
   Ubiquinone-10 [cytoplasm] <=> Ubiquinone-10 [mitochondrion]

279. Intra-Cellular Transport of Acetyl-Glycine (ACGLYtc)
   Acetyl-Glycine [mitochondrion] <=> Acetyl-Glycine [cytoplasm]

280. Intra-Cellular Transport of Acetyl-Threonine (ACTHRtc)
   Acetyl-Threonine [mitochondrion] <=> Acetyl-Threonine [cytoplasm]

281. Transport of N-Acetylmethionine, Intracellular (C02712tm)
   N-Acetylmethionine [cytoplasm] <=> N-Acetylmethionine [mitochondrion]

282. Transport of Prostaglandin A2, Intracellular (C05953tm)
   Prostaglandin-A2 [mitochondrion] <=> Prostaglandin-A2 [cytoplasm]

283. Transport of L-Saccharopinate, Intracellular (SACCRP_Lte)
   L-Saccharopinate [cytoplasm] <=> L-Saccharopinate [mitochondrion]

284. Transport of Acetyl Isoleucine, Intracellular (ACILEtm)
   Acetyl Isoleucine (Chemspider Id: 9964364) [mitochondrion] <=> Acetyl Isoleucine (Chemspider Id: 9964364) [cytoplasm]

285. Transport of Acetyl Leucine, Intracellular (ACLEUtm)
   N-Acetylleucine [mitochondrion] <=> N-Acetylleucine [cytoplasm]

286. Transport of Acetyl Homoserine, Intracellular (ACHOMtm)
   Acetylhomoserine [mitochondrion] <=> Acetylhomoserine [cytoplasm]

287. Glycolate transport, mitochondria (GLYCLTtm)
   Glycolate [cytoplasm] <=> Glycolate [mitochondrion]

288. Intracellular Transport for Benzoyl-Glycine (BGLYtm)
   N-Benzoylglycinate [mitochondrion] <=> N-Benzoylglycinate [cytoplasm]

289. Transport of Phenylacetylglycine, Mitochondrial (PHEACGLYtm)
   Phenylacetylglycine [mitochondrion] <=> Phenylacetylglycine [cytoplasm]

290. Transport of Hexanoate (N-C6:0), Mitochondrial (HXAt1)
   Hexanoate (N-C6:0) [mitochondrion] <=> Hexanoate (N-C6:0) [cytoplasm]

291. Phenylacetaldehyde transport  mitochondrial (PACALDtm)
   Phenylacetaldehyde [cytoplasm] <=> Phenylacetaldehyde [mitochondrion]

292. Intracellular Transport of Benzoate (BZtm)
   Benzoate [cytoplasm] <=> Benzoate [mitochondrion]

293. Transport of Phosphatidate, Mitochondrial (PA_HStm)
   Phosphatidate [cytoplasm] <=> Phosphatidate [mitochondrion]

294. 5,10-Methylenetetrahydrofolate transport from the cytosol to the mitochondria (MLTHFtm)
   5,10-Methylenetetrahydrofolate [cytoplasm] <=> 5,10-Methylenetetrahydrofolate [mitochondrion]

295. Transport of 2-Methyl-3-Oxopropanoate, Mitochondrial (2MOPtm)
   2-Methyl-3-Oxopropanoate [cytoplasm] => 2-Methyl-3-Oxopropanoate [mitochondrion]

296. Transport of Methylmalonate, Mitochondrial (MMALtm)
   Methylmalonate [mitochondrion] <=> Methylmalonate [cytoplasm]

297. Transport of 3-(4-Hydroxyphenyl)Lactate, Mitochondrial (34HPLtm)
   H+ [cytoplasm] + 3-(4-Hydroxyphenyl)Lactate [cytoplasm] <=> H+ [mitochondrion] + 3-(4-Hydroxyphenyl)Lactate [mitochondrion]

298. Transport of 3-Hydroxy-Isobutyrate, Mitochondrial (3HMPtm)
   3-Hydroxy-2-Methylpropanoate [mitochondrion] => 3-Hydroxy-2-Methylpropanoate [cytoplasm]

299. Transport of 3-Hydroxypropionate, Mitochondrial (3HPPtm)
   3-Hydroxypropionate [cytoplasm] <=> 3-Hydroxypropionate [mitochondrion]

300. Transport of N-Acetyl-L-Glutamate, Mitochondrial (ACGLUtm)
   N-Acetyl-L-Glutamate [cytoplasm] <=> N-Acetyl-L-Glutamate [mitochondrion]

301. Transport of Lipoamide, Mitochondrial (LPAMtm)
   H+ [mitochondrion] + Lipoamide [mitochondrion] <=> H+ [cytoplasm] + Lipoamide [cytoplasm]

302. Transport of L-Homoserine, Mitochondrial (r2535m)
   L-Homoserine [mitochondrion] <=> L-Homoserine [cytoplasm]

303. Transport of Phosphatidyl Glycerol Phosphate, Mitochondrial (PGP_hs_tm)
   Phosphatidyl Glycerol Phosphate [mitochondrion] <=> Phosphatidyl Glycerol Phosphate [cytoplasm]

304. Transport of Prostaglandin E2, Mitochondrial (PROSTGE2t2m)
   Prostaglandin E2 [mitochondrion] <=> Prostaglandin E2 [cytoplasm]

305. Transport of Phosphatidylglycerol, Endoplasmatic Reticulum (PGLYCtm)
   Phosphatidylglycerol [mitochondrion] <=> Phosphatidylglycerol [cytoplasm]

306. Formimidoyltransferase cyclodeaminase reversible (FTCD), EC 4.3.1.4
   2 H+ + 5-Formiminotetrahydrofolate <=> Ammonium + 5,10-Methenyltetrahydrofolate  (cytoplasm)
   Genes: Ftcd